L-leucine biosynthesis in Marivita hallyeonensis

Class: Amino-acid biosynthesis. Proteins placed by automatic annotation (unreviewed entries).

Sub-pathway: L-leucine from 3-methyl-2-oxobutanoate
Step 1 of 4: 2-isopropylmalate synthase (EC 2.3.3.13). Genes: leuA (SAMN05443551_0643, A0A1M5MUM0)
  3-methyl-2-oxobutanoate + acetyl-CoA + H2O = (2S)-2-isopropylmalate + CoA + H(+) [RHEA:21524]
Step 2 of 4: 3-isopropylmalate dehydratase (EC 4.2.1.33). Genes: leuC (SAMN05443551_2675, A0A1M5UJN5), leuD (SAMN05443551_2676, A0A1M5UK44), SAMN05443551_3690 (A0A1M5X2N9), leuC (SAMN05443551_3691, A0A1M5X2U9)
  (2R,3S)-3-isopropylmalate = (2S)-2-isopropylmalate [RHEA:32287]
Step 3 of 4: 3-isopropylmalate dehydrogenase (EC 1.1.1.85). Genes: leuB (SAMN05443551_2679, A0A1M5UJN6)
  (2R,3S)-3-isopropylmalate + NAD(+) = 4-methyl-2-oxopentanoate + CO2 + NADH [RHEA:32271]
Step 4 of 4: branched-chain-amino-acid transaminase (EC 2.6.1.42). Genes: ilvE (SAMN05443551_0447, A0A1M5MAF0)
  L-leucine + 2-oxoglutarate = 4-methyl-2-oxopentanoate + L-glutamate [RHEA:18321]
  L-valine + 2-oxoglutarate = 3-methyl-2-oxobutanoate + L-glutamate [RHEA:24813]
  L-isoleucine + 2-oxoglutarate = (S)-3-methyl-2-oxopentanoate + L-glutamate [RHEA:24801]
